L-valine degradation in Anhinga rufa

Class: Amino-acid degradation. Proteins placed by automatic annotation (unreviewed entries).

Member: 3-hydroxyisobutyryl-CoA hydrolase (EC 3.1.2.4). Genes: Hibch (ANHRUF_R02837, A0A7L3GLV1)
  3-hydroxy-2-methylpropanoyl-CoA + H2O = 3-hydroxy-2-methylpropanoate + CoA + H(+) [RHEA:20888]
